Protein homeostasis > proteolysis > metallopeptidase activities > M48 families > zinc metalloprotease (STE24)
Tripterygium wilfordii, MapMan bin assignment (PLAZA 5.0)

Identifier: 19.4.5.5.2
Parent bin: Protein homeostasis > proteolysis > metallopeptidase activities > M48 families

Genes assigned to this bin (1):
- TWI59G0695
